Lipid IV(A) biosynthesis in Pseudomonas protegens CHA0

Class: Glycolipid biosynthesis. Proteins placed by automatic annotation (unreviewed entries).

Sub-pathway: lipid IV(A) from (3R)-3-hydroxytetradecanoyl-[acyl-carrier-protein] and UDP-N-acetyl-alpha-D-glucosamine
Step 1 of 6: acyl-[acyl-carrier-protein]--UDP-N-acetylglucosamine O-acyltransferase (EC 2.3.1.129). Genes: lpxA (PFLCHA0_c12080, A0A2C9EH73)
  a (3R)-hydroxyacyl-[ACP] + UDP-N-acetyl-alpha-D-glucosamine = a UDP-3-O-[(3R)-3-hydroxyacyl]-N-acetyl-alpha-D-glucosamine + holo-[ACP] [RHEA:67812]
Step 2 of 6: UDP-3-O-acyl-N-acetylglucosamine deacetylase (EC 3.5.1.108). Genes: lpxC (PFLCHA0_c50300, A0A2C9ET53)
  a UDP-3-O-[(3R)-3-hydroxyacyl]-N-acetyl-alpha-D-glucosamine + H2O = a UDP-3-O-[(3R)-3-hydroxyacyl]-alpha-D-glucosamine + acetate [RHEA:67816]
Step 4 of 6: UDP-2,3-diacylglucosamine diphosphatase (EC 3.6.1.54). Genes: lpxH (PFLCHA0_c39740, A0A2C9EPZ4)
  UDP-2-N,3-O-bis[(3R)-3-hydroxytetradecanoyl]-alpha-D-glucosamine + H2O = 2-N,3-O-bis[(3R)-3-hydroxytetradecanoyl]-alpha-D-glucosaminyl 1-phosphate + UMP + 2 H(+) [RHEA:25213]
Step 6 of 6: tetraacyldisaccharide 4'-kinase (EC 2.7.1.130). Genes: lpxK (PFLCHA0_c18150, A0A2C9EIW6)
  a lipid A disaccharide + ATP = a lipid IVA + ADP + H(+) [RHEA:67840]
